# Lysine biosynthesis - Streptococcus constellatus subsp. pharyngis C232
KEGG pathway scon00300
Organism: Streptococcus constellatus subsp. pharyngis C232 (Prokaryotes > Bacteria > Bacilli > Streptococcus)
Genes are placed on KEGG's reference pathway by orthology. The organism may not use every step.
Class: Metabolism > Amino acid metabolism

Reactions:
- L-Aspartate => 4-Phospho-L-aspartate. ATP + L-Aspartate <=> ADP + 4-Phospho-L-aspartate (R00480, EC 2.7.2.4). Catalysed by aspartate kinase: lysC (SCRE_0293).
- 4-Phospho-L-aspartate => L-Aspartate 4-semialdehyde. L-Aspartate 4-semialdehyde + Orthophosphate + NADP+ <=> 4-Phospho-L-aspartate + NADPH + H+ (R02291, EC 1.2.1.11). Catalysed by aspartate-semialdehyde dehydrogenase: asd (SCRE_0734).
- N-Acetyl-L-2-amino-6-oxopimelate => N6-Acetyl-LL-2,6-diaminoheptanedioate. N6-Acetyl-LL-2,6-diaminoheptanedioate + 2-Oxoglutarate <=> N-Acetyl-L-2-amino-6-oxopimelate + L-Glutamate (R04467, EC 2.6.1.-). Catalysed by aminotransferase: araT (SCRE_0042).
- N-Succinyl-LL-2,6-diaminoheptanedioate => LL-2,6-Diaminoheptanedioate. N-Succinyl-LL-2,6-diaminoheptanedioate + H2O <=> Succinate + LL-2,6-Diaminoheptanedioate (R02734, EC 3.5.1.18). Catalysed by succinyl-diaminopimelate desuccinylase: SCRE_1507.
- UDP-N-acetylmuramoyl-L-alanyl-gamma-D-glutamyl-meso-2,6-diaminopimelate => UDP-N-acetylmuramoyl-L-alanyl-D-glutamyl-6-carboxy-L-lysyl-D-alanyl-D-alanine. ATP + UDP-N-acetylmuramoyl-L-alanyl-gamma-D-glutamyl-meso-2,6-diaminopimelate + D-Alanyl-D-alanine <=> ADP + Orthophosphate + UDP-N-acetylmuramoyl-L-alanyl-D-glutamyl-6-carboxy-L-lysyl-D-alanyl-D-alanine (R04617, EC 6.3.2.10). Catalysed by UDP-N-acetylmuramoyl-tripeptide--D-alanyl-D-alanine ligase: murF (SCRE_1384).
- L-Homoserine <=> L-Aspartate 4-semialdehyde. L-Homoserine + NAD+ <=> L-Aspartate 4-semialdehyde + NADH + H+ (R01773, EC 1.1.1.3). Catalysed by homoserine dehydrogenase: hom (SCRE_0752).
- L-Homoserine <=> L-Aspartate 4-semialdehyde. L-Homoserine + NADP+ <=> L-Aspartate 4-semialdehyde + NADPH + H+ (R01775, EC 1.1.1.3). Catalysed by homoserine dehydrogenase: hom.
